A KEGG organism pathway
Organism: Tunturiibacter empetritectus (Prokaryotes > Bacteria > Acidobacteriota > Tunturiibacter)
Derived from the reference map by orthology, which does not show that the pathway is active here.
Only part of this genome's gene assignments is listed here.

Reactions
  3-[(3aS,4S,5R,7aS)-5-Hydroxy-7a-methyl-1-oxooctahydro-1H-inden-4-yl]-3-oxopropanoyl-CoA => Acetyl-CoA + (3aS,4S,5R,7aS)-5-Hydroxy-7a-methyl-1-oxooctahydro-1H-indene-4-carboxyl-CoA. 3-[(3aS,4S,5R,7aS)-5-Hydroxy-7a-methyl-1-oxooctahydro-1H-inden-4-yl]-3-oxopropanoyl-CoA + CoA <=> (3aS,4S,5R,7aS)-5-Hydroxy-7a-methyl-1-oxooctahydro-1H-indene-4-carboxyl-CoA + Acetyl-CoA (R13479, EC 2.3.1.16). Catalysed by acetyl-CoA acyltransferase: RBB75_01350.
  9-Carboxy-6-methyl-3,7-dioxononanoyl-CoA => Acetyl-CoA + 7-Carboxy-4-methyl-5-oxoheptanoyl-CoA. 9-Carboxy-6-methyl-3,7-dioxononanoyl-CoA + CoA <=> 7-Carboxy-4-methyl-5-oxoheptanoyl-CoA + Acetyl-CoA (R13483, EC 2.3.1.16). Catalysed by acetyl-CoA acyltransferase: RBB75_01350.
  3,24-Dioxocholest-4-en-26-oyl-CoA => Propanoyl-CoA + 3-Oxochol-4-en-24-oyl-CoA. 3,24-Dioxocholest-4-en-26-oyl-CoA + CoA <=> 3-Oxochol-4-en-24-oyl-CoA + Propanoyl-CoA (R13467, EC 2.3.1.16). Catalysed by acetyl-CoA acyltransferase: RBB75_01350.
  3,22-Dioxochol-4-en-24-oyl-CoA => Acetyl-CoA + 3-Oxopregnene-20-carboxyl-CoA. 3,22-Dioxochol-4-en-24-oyl-CoA + CoA <=> 3-Oxopregnene-20-carboxyl-CoA + Acetyl-CoA (R13471, EC 2.3.1.16). Catalysed by acetyl-CoA acyltransferase: RBB75_01350.

This pathway is Steroid degradation - Tunturiibacter empetritectus.
KEGG pathway temp00984
Class: Metabolism > Xenobiotics biodegradation and metabolism
